L-threonine biosynthesis in Aerococcus urinaehominis

Class: Amino-acid biosynthesis. Proteins placed by automatic annotation (unreviewed entries).

Sub-pathway: L-threonine from L-aspartate
Step 1 of 5: aspartate kinase (EC 2.7.2.4). Genes: AWM75_01600 (A0A0X8FLE2)
  L-aspartate + ATP = 4-phospho-L-aspartate + ADP [RHEA:23776]
Step 2 of 5: aspartate-semialdehyde dehydrogenase (EC 1.2.1.11). Genes: asd (AWM75_02765, A0A0X8FKH9)
  L-aspartate 4-semialdehyde + phosphate + NADP(+) = 4-phospho-L-aspartate + NADPH + H(+) [RHEA:24284]
Step 3 of 5: homoserine dehydrogenase (EC 1.1.1.3). Genes: AWM75_06460 (A0A0X8FLS1)
  L-homoserine + NADP(+) = L-aspartate 4-semialdehyde + NADPH + H(+) [RHEA:15761]
Step 4 of 5: homoserine kinase (EC 2.7.1.39). Genes: thrB (AWM75_06465, A0A0X8FMJ4)
  L-homoserine + ATP = O-phospho-L-homoserine + ADP + H(+) [RHEA:13985]
